Agaricus_bisporus_var._burnettii_JB137-S8_JB137-s8_GCF_000300555.1-O--143.85256190450224 (zoey-rw/soil_microbe_GEMs): Nicotinate and nicotinamide metabolism
Organism: Agaricus bisporus var. burnettii
3 reactions and 2 genes.
The model file names no subsystems; reactions are grouped by the subsystem or pathway that their identifiers have in BiGG, VMH, KEGG or MetaCyc, so a group may be only a fragment of its pathway.

1. N-Ribosylnicotinamide:orthophosphate ribosyltransferase (2.4.2.1) (UF01116_C)
   phosphate + N-ribosylnicotinamide <=> H+ + nicotinamide + alpha-D-ribose 1-phosphate(2-)  (cytosol)
   Genes: XP_007331146.1

2. Nicotinate D-ribonucleoside:orthophosphate ribosyltransferase (2.4.2.1) (UF01118_C)
   H+ + nicotinate + alpha-D-ribose 1-phosphate(2-) <=> D-ribosylnicotinate + phosphate  (cytosol)
   Genes: XP_007331146.1

3. nicotinate D-ribonucleoside ribohydrolase (3.2.2.3) (UF01744_C)
   H2O + D-ribosylnicotinate <=> H+ + nicotinate + D-ribose  (cytosol)
   Genes: XP_007334492.1

Genes: XP_007331146.1, XP_007334492.1